Dilated cardiomyopathy - Ursus americanus (American black bear)
KEGG pathway uar05414
Organism: Ursus americanus (American black bear) (Eukaryotes > Animals > Mammals > Carnivora)
The steps and any description are KEGG's general ones. This genome's genes are matched to them by orthology.
Class: Human Diseases > Cardiovascular disease

## Interactions and regulation (reference wiring, genes placed by orthology)
- LAMA1/LAMA2 binds DAG1.
- DAG1 binds DAG1.
- DAG1 binds DMD and the complex of SGCD + SGCG/SGCZ + SGCB + SGCA/SGCE.
- DMD binds ACTG1/ACTB.
- The complex of ITGA1 group (ITGA1, ITGA2, ITGA2B, ITGA3, ITGA4, ITGA5, ITGA6, ITGA7, ITGA8, ITGA9, ITGA10, ITGA11, ITGAV) + ITGB1 group (ITGB1, ITGB3, ITGB4, ITGB5, ITGB6, ITGB7, ITGB8) binds ACTG1/ACTB.
- SSPN binds the complex of SGCD + SGCG/SGCZ + SGCB + SGCA/SGCE.
- CAV3 binds NOS1.
- NOS1 binds the complex of SNTA1/SNTB1/SNTB2 + DTNA + DMD.
- ADRB1 activates GNAS/123803297 [GNAS].
- GNAS/123803297 [GNAS] activates ADCY1 group (ADCY1, ADCY2, ADCY3, ADCY4, ADCY5, ADCY6, ADCY7, ADCY8, ADCY9).
- ADCY1 group activates 3',5'-Cyclic AMP.
- 3',5'-Cyclic AMP activates PRKACB/PRKACA.
- PRKACB/PRKACA activates CACNA1C group (CACNA1C, CACNA1D, CACNA1F, CACNA1S, CACNB1, CACNB2, CACNB3, CACNB4, CACNA2D1, CACNA2D2, CACNA2D3, CACNA2D4, CACNG1, CACNG2, CACNG3, CACNG4, CACNG5, CACNG6, CACNG7, CACNG8) and RYR2 by phosphorylation.
- PRKACB/PRKACA inhibits PLN by phosphorylation.
- PLN inhibits ATP2A3/ATP2A2/ATP2A1.
- TNNC1 binds TNNI3 and TNNT2.
- TNNT2 binds TNNI3 and TPM1 group (TPM1, TPM2, TPM3, TPM4).
- TNNI3 binds ACTC1.
- ACTC1 binds TPM1 group and MYH7/MYH6.
- MYH7/MYH6 binds MYL3 and MYL2.
- MYBPC3 binds MYH7/MYH6.

## Genes
- TNF (123791076): tumor necrosis factor [K03156]
- ADRB1 (123795977): beta-1 adrenergic receptor [K04141]
- PRKACB (123795272): cAMP-dependent protein kinase catalytic subunit beta isoform X1 [K04345; EC 2.7.11.11]
- PRKACA (123801768): cAMP-dependent protein kinase catalytic subunit alpha [K04345; EC 2.7.11.11]
- GNAS (123803290): LOW QUALITY PROTEIN: guanine nucleotide-binding protein G(s) subunit alpha isoforms XLas-like [K04632]
- 123803297: neuroendocrine secretory protein 55 [K04632]
- CACNA1C (123777895): voltage-dependent L-type calcium channel subunit alpha-1C [K04850]
- CACNA1D (123798762): voltage-dependent L-type calcium channel subunit alpha-1D isoform X1 [K04851]
- CACNA1F (123797184): voltage-dependent L-type calcium channel subunit alpha-1F isoform X1 [K04853]
- CACNA1S (123785763): LOW QUALITY PROTEIN: voltage-dependent L-type calcium channel subunit alpha-1S [K04857]
- CACNA2D1 (123789347): voltage-dependent calcium channel subunit alpha-2/delta-1 isoform X1 [K04858]
- CACNA2D2 (123798700): voltage-dependent calcium channel subunit alpha-2/delta-2 isoform X1 [K04859]
- CACNA2D3 (123798769): voltage-dependent calcium channel subunit alpha-2/delta-3 isoform X1 [K04860]
- CACNA2D4 (123778232): voltage-dependent calcium channel subunit alpha-2/delta-4 [K04861]
- CACNB1 (123779537): voltage-dependent L-type calcium channel subunit beta-1 isoform X1 [K04862]
- CACNB2 (123785661): voltage-dependent L-type calcium channel subunit beta-2 isoform X1 [K04863]
- CACNB3 (123794793): voltage-dependent L-type calcium channel subunit beta-3 isoform X1 [K04864]
- CACNB4 (123782064): voltage-dependent L-type calcium channel subunit beta-4 isoform X1 [K04865]
- CACNG1 (123803189): voltage-dependent calcium channel gamma-1 subunit [K04866]
- CACNG2 (123780589): voltage-dependent calcium channel gamma-2 subunit [K04867]
- CACNG3 (123778843): voltage-dependent calcium channel gamma-3 subunit [K04868]
- CACNG4 (123803085): voltage-dependent calcium channel gamma-4 subunit [K04869]
- CACNG5 (123803011): voltage-dependent calcium channel gamma-5 subunit [K04870]
- CACNG6 (123787038): voltage-dependent calcium channel gamma-6 subunit [K04871]
- CACNG7 (123786994): voltage-dependent calcium channel gamma-7 subunit isoform X1 [K04872]
- CACNG8 (123787039): voltage-dependent calcium channel gamma-8 subunit [K04873]
- RYR2 (123795526): ryanodine receptor 2 [K04962]
- IGF1 (123780774): insulin-like growth factor I isoform X1 [K05459]
- LAMA1 (123782078): laminin subunit alpha-1 isoform X1 [K05637]
- LAMA2 (123797600): laminin subunit alpha-2 isoform X1 [K05637]
- ACTG1 (123777926): actin, cytoplasmic 2 [K05692]
- ACTB (123802532): actin, cytoplasmic 1 [K05692]
- ITGB1 (123784876): integrin beta-1 isoform X1 [K05719]
- SLC8A2 (123776293): sodium/calcium exchanger 2 [K05849]
- SLC8A3 (123799033): sodium/calcium exchanger 3 isoform X1 [K05849]
- SLC8A1 (123799801): sodium/calcium exchanger 1 isoform X1 [K05849]
- PLN (123792997): cardiac phospholamban [K05852]
- ATP2A3 (123776916): sarcoplasmic/endoplasmic reticulum calcium ATPase 3 isoform X1 [K05853; EC 7.2.2.10]
- ATP2A2 (123779203): sarcoplasmic/endoplasmic reticulum calcium ATPase 2 [K05853; EC 7.2.2.10]
- ATP2A1 (123784585): sarcoplasmic/endoplasmic reticulum calcium ATPase 1 isoform X1 [K05853; EC 7.2.2.10]
- TNNC1 (123798831): troponin C, slow skeletal and cardiac muscles [K05865]
- DAG1 (123779835): dystroglycan 1 [K06265]
- ITGA2B (123803148): integrin alpha-IIb [K06476]
- ITGA1 (123803661): integrin alpha-1 [K06480]
- ITGA2 (123803701): integrin alpha-2 [K06481]
- ITGA3 (123776779): integrin alpha-3 isoform X1 [K06482]
- ITGA4 (123798102): integrin alpha-4 isoform X1 [K06483]
- ITGA5 (123794668): integrin alpha-5 [K06484]
- ITGA6 (123780702): integrin alpha-6 isoform X1 [K06485]
- ITGAV (123798116): integrin alpha-V isoform X1 [K06487]
- ITGB3 (123803040): integrin beta-3 [K06493]
- ITGB4 (123803018): LOW QUALITY PROTEIN: integrin beta-4 [K06525]
- ITGA7 (123787285): integrin alpha-7 isoform X1 [K06583]
- ITGA8 (123785864): integrin alpha-8 [K06584]
- ITGA9 (123792843): integrin alpha-9 [K06585]
- ITGA10 (123778699): integrin alpha-10 isoform X1 [K06586]
- ITGA11 (123800835): integrin alpha-11 [K06587]
- ITGB5 (123802198): integrin beta-5 isoform X1 [K06588]
- ITGB6 (123781472): integrin beta-6 isoform X1 [K06589]
- ITGB7 (123794706): integrin beta-7 [K06590]
- ITGB8 (123789193): integrin beta-8 isoform X1 [K06591]
- DES (123779452): desmin [K07610]
- ADCY1 (123789481): adenylate cyclase type 1 [K08041; EC 4.6.1.1]
- ADCY2 (123791264): adenylate cyclase type 2 isoform X1 [K08042; EC 4.6.1.1]
- ADCY3 (123799951): adenylate cyclase type 3 [K08043; EC 4.6.1.1]
- ADCY4 (123795737): adenylate cyclase type 4 isoform X1 [K08044; EC 4.6.1.1]
- ADCY5 (123802178): adenylate cyclase type 5 [K08045; EC 4.6.1.1]
- ADCY6 (123794794): adenylate cyclase type 6 [K08046; EC 4.6.1.1]
- ADCY7 (123798393): adenylate cyclase type 7 isoform X1 [K08047; EC 4.6.1.1]
- ADCY8 (123801897): adenylate cyclase type 8 [K08048; EC 4.6.1.1]
- ADCY9 (123783548): adenylate cyclase type 9 [K08049; EC 4.6.1.1]
- TPM3 (123783251): tropomyosin alpha-3 chain isoform X1 [K09290]
- AGT (123783095): angiotensinogen [K09821]
- MYL2 (123779111): myosin regulatory light chain 2, ventricular/cardiac muscle isoform isoform X1 [K10351]
- DMD (123787594): dystrophin [K10366]
- TPM1 (123786698): tropomyosin alpha-1 chain isoform X1 [K10373]
- TPM2 (123781165): tropomyosin 2 [K10374]
- TPM4 (123779893): tropomyosin 4 [K10375]
- TNNI3 (148108334): troponin I, cardiac muscle [K12044]
- TNNT2 (123785760): troponin T, cardiac muscle [K12045]
- ACTC1 (123776450): actin, alpha cardiac muscle 1 [K12314]
- SGCD (123788532): delta-sarcoglycan [K12563]
- SGCG (123791975): gamma-sarcoglycan [K12564]
- SGCA (123776804): alpha-sarcoglycan [K12565]
- SGCB (123803993): beta-sarcoglycan [K12566]
- MYBPC3 (123785131): myosin-binding protein C, cardiac-type [K12568]
- EMD (123787807): emerin [K12569]
- LMNA (123783406): lamin [K12641]
- MYL3 (123780003): myosin light chain 3 [K12749]
- CAV3 (123799238): caveolin-3 [K12959]
- NOS1 (123778556): nitric oxide synthase, brain [K13240; EC 1.14.13.39]
- TGFB1 (123781846): transforming growth factor beta-1 proprotein isoform X1 [K13375]
- TGFB2 (123800112): transforming growth factor beta-2 proprotein isoform X1 [K13376]
- TGFB3 (123798962): transforming growth factor beta-3 proprotein [K13377]
- MYH7 (123795772): LOW QUALITY PROTEIN: myosin-7 [K17751]
- MYH6 (123795774): myosin-6 [K17751]
- SSPN (123801633): sarcospan [K22194]
- SNTA1 (123798398): alpha-syntrophin [K24063]
- SNTB1 (123797745): beta-syntrophin [K24064]
- SNTB2 (123803533): beta-syntrophin [K24064]
- DTNA (123776697): dystrobrevin alpha [K26998]
- SGCE (123789273): epsilon-sarcoglycan [K27061]
- SGCZ (123800907): zeta-sarcoglycan [K27062]
